AMP biosynthesis via salvage pathway in Gillisia limnaea DSM 15749

Class: Purine metabolism. Proteins placed by automatic annotation (unreviewed entries).

Sub-pathway: AMP from ADP
Step 1 of 1: adenylate kinase (EC 2.7.4.3). Genes: adk (Gilli_1615, H2BYW0)
  AMP + ATP = 2 ADP [RHEA:12973]

Sub-pathway: AMP from adenine
Step 1 of 1: adenine phosphoribosyltransferase (EC 2.4.2.7). Genes: apt (Gilli_2952, H2BS36)
  AMP + diphosphate = 5-phospho-alpha-D-ribose 1-diphosphate + adenine [RHEA:16609]
